Organism: Pseudacidovorax intermedius. Proteins placed by automatic annotation (unreviewed entries).

Sub-pathway: L-homoserine from L-aspartate
Step 1 of 3: aspartate kinase (EC 2.7.2.4). Genes: NS331_03670 (A0A147H9A2), DFR41_110102 (A0A370F8B5)
  L-aspartate + ATP = 4-phospho-L-aspartate + ADP [RHEA:23776]
Step 2 of 3: aspartate-semialdehyde dehydrogenase (EC 1.2.1.11). Genes: asd (NS331_22995, A0A147GM21), asd (DFR41_10383, A0A370FKF3)
  L-aspartate 4-semialdehyde + phosphate + NADP(+) = 4-phospho-L-aspartate + NADPH + H(+) [RHEA:24284]

Sub-pathway: O-succinyl-L-homoserine from L-homoserine
Step 1 of 1: homoserine O-succinyltransferase (EC 2.3.1.46). Genes: metX (NS331_12505, A0A147GUB5), metXS (DFR41_101573, A0A370FM95)
  L-homoserine + succinyl-CoA = O-succinyl-L-homoserine + CoA [RHEA:22008]

Sub-pathway: L-homocysteine from O-succinyl-L-homoserine
Step 1 of 1. Genes: metZ (NS331_22905, A0A147GMH6), metZ (DFR41_102526, A0A370FMH1)
  O-succinyl-L-homoserine + hydrogen sulfide = L-homocysteine + succinate [RHEA:27826]

Sub-pathway: L-methionine from L-homocysteine (MetE route)
Step 1 of 1: 5-methyltetrahydropteroyltriglutamate--homocysteine S-methyltransferase (EC 2.1.1.14). Genes: metE (NS331_18885, A0A147GPB7), metE (DFR41_11147, A0A370F796)
  5-methyltetrahydropteroyltri-L-glutamate + L-homocysteine = tetrahydropteroyltri-L-glutamate + L-methionine [RHEA:21196]

Sub-pathway: L-methionine from L-homocysteine (MetH route)
Step 1 of 1: methionine synthase (EC 2.1.1.13). Genes: DFR41_101671 (A0A370FPD4)
  (6S)-5-methyl-5,6,7,8-tetrahydrofolate + L-homocysteine = (6S)-5,6,7,8-tetrahydrofolate + L-methionine [RHEA:11172]

Not placed at a step:
Other members. Genes: NS331_03320 (A0A147HAG4), DFR41_104361 (A0A370FIP1)

Pathway: L-methionine biosynthesis via de novo pathway (amino-acid biosynthesis) in Pseudacidovorax intermedius.
